Organism: Phyllobacterium pellucidum. Proteins placed by automatic annotation (unreviewed entries).

Member: preQ1 synthase (EC 1.7.1.13). Genes: queF (HQ945_15375, A0A849VRK0)
  7-aminomethyl-7-carbaguanine + 2 NADP(+) = 7-cyano-7-carbaguanine + 2 NADPH + 3 H(+) [RHEA:13409]
Member: tRNA-guanosine(34) preQ1 transglycosylase (EC 2.4.2.29). Genes: tgt (HQ945_21675, A0A849VYG2)
  7-aminomethyl-7-carbaguanine + guanosine(34) in tRNA = 7-aminomethyl-7-carbaguanosine(34) in tRNA + guanine [RHEA:24104]
Member: S-adenosylmethionine:tRNA ribosyltransferase-isomerase (EC 2.4.99.17). Genes: queA (HQ945_21670, A0A849W1I4)
  7-aminomethyl-7-carbaguanosine(34) in tRNA + S-adenosyl-L-methionine = epoxyqueuosine(34) in tRNA + adenine + L-methionine + 2 H(+) [RHEA:32155]
Member: epoxyqueuosine reductase (EC 1.17.99.6). Genes: queG (HQ945_16220, A0A849VS29)
  epoxyqueuosine(34) in tRNA + AH2 = queuosine(34) in tRNA + A + H2O [RHEA:32159]

Pathway: tRNA-queuosine biosynthesis (trna modification) in Phyllobacterium pellucidum.
